Cellular respiration > tricarboxylic acid cycle > succinate dehydrogenase complex
Daucus carota, MapMan bin assignment (PLAZA 5.0)

Identifier: 2.3.6
Parent bin: Cellular respiration > tricarboxylic acid cycle
Child terms with annotated genes: Cellular respiration > tricarboxylic acid cycle > succinate dehydrogenase complex > components (12); Cellular respiration > tricarboxylic acid cycle > succinate dehydrogenase complex > assembly (1)

Cellular respiration > tricarboxylic acid cycle > succinate dehydrogenase complex > components (12):
DCAR_006145, DCAR_011283, DCAR_011510, DCAR_015085, DCAR_017270, DCAR_021442, DCAR_021751, DCAR_021752, DCAR_021985, DCAR_022854, DCAR_026116, DCAR_031298

Cellular respiration > tricarboxylic acid cycle > succinate dehydrogenase complex > assembly (1):
DCAR_025638
